Folate Metabolism in Pelobacter propionicus DSM 2379
Subsystem of EMBL GEMs Pelobacter propionicus DSM 2379, a genome-scale metabolic model of Pelobacter propionicus DSM 2379. It holds 5 reactions and 4 genes.
The model file names no subsystems; reactions are grouped by the subsystem or pathway that their identifiers have in BiGG, VMH, KEGG or MetaCyc, so a group may be only a fragment of its pathway.

reaction | equation | compartment | EC | gene rule | PMID
Alkaline phosphatase  Dihydroneopterin | 2-Amino-4-hydroxy-6-(erythro-1,2,3-trihydroxypropyl)dihydropteridine triphosphate + 3 H2O => Dihydroneopterin + 2 H+ + 3 Phosphate | cytosol | 3.1.3.1 | WP_011735285.1 | -
Glycolaldehyde dehydrogenase | Glycolaldehyde + H2O + NAD+ => Glycolate + 2 H+ + NADH | cytosol | 1.2.1.21 | - | -
Methylenetetrahydrofolate dehydrogenase (NADP) | 5,10-Methylenetetrahydrofolate + NADP+ <=> 5,10-Methenyltetrahydrofolate + NADPH | cytosol | 1.5.1.5 | WP_011734425.1 | -
Methenyltetrahydrofolate cyclohydrolase | H2O + 5,10-Methenyltetrahydrofolate <=> 10-Formyltetrahydrofolate + H+ | cytosol | 3.5.4.9 | WP_011734425.1 | -
5 10 methylenetetrahydrofolatereductase  NADPH | 2 H+ + 5,10-Methylenetetrahydrofolate + NADPH => 5-Methyltetrahydrofolate + NADP+ | cytosol | 1.5.1.20 | WP_011734231.1 or WP_011735018.1 | -

Genes: WP_011735285.1, WP_011734425.1, WP_011734231.1, WP_011735018.1